A KEGG organism pathway
Organism: Methylophaga thalassica (Prokaryotes > Bacteria > other Gammaproteobacteria > Methylophaga)
Derived from the reference map by orthology, which does not show that the pathway is active here.

## Reaction sequence 1
(1) Phosphatidate => CDP-diacylglycerol. CTP + Phosphatidate <=> Diphosphate + CDP-diacylglycerol (R01799, EC 2.7.7.41). Catalysed by phosphatidate cytidylyltransferase: VSX76_05810.
(2) CDP-diacylglycerol => Phosphatidylserine. CDP-diacylglycerol + L-Serine <=> CMP + Phosphatidylserine (R01800, EC 2.7.8.8). Catalysed by CDP-diacylglycerol---serine O-phosphatidyltransferase: pssA (VSX76_09655).
(3) Phosphatidylserine => Phosphatidylethanolamine. Phosphatidylserine <=> Phosphatidylethanolamine + CO2 (R02055, EC 4.1.1.65). Catalysed by phosphatidylserine decarboxylase: asd (VSX76_13575).

## Further reactions
* Phosphatidylcholine => Phosphatidate. Phosphatidylcholine + H2O <=> Phosphatidate + Choline (R01310, EC 3.1.4.4). Catalysed by phospholipase D1/2: VSX76_12235.
* 1,2-Diacyl-sn-glycerol => Phosphatidate. ATP + 1,2-Diacyl-sn-glycerol <=> ADP + Phosphatidate (R02240, EC 2.7.1.107). Catalysed by diacylglycerol kinase (ATP): VSX76_00260, VSX76_01270, VSX76_02425.
* Phosphatidylcholine => 1-Acyl-sn-glycero-3-phosphocholine. Phosphatidylcholine + H2O <=> 1-Acyl-sn-glycero-3-phosphocholine + Fatty acid (R01315, EC 3.1.1.4). Catalysed by phospholipase A1/A2: VSX76_03475.
* Phosphatidylcholine => 2-Acyl-sn-glycero-3-phosphocholine. Phosphatidylcholine + H2O <=> 2-Acyl-sn-glycero-3-phosphocholine + Fatty acid (R01316, EC 3.1.1.32). Catalysed by phospholipase A1/A2: VSX76_03475.
* sn-Glycerol 3-phosphate <=> Glycerone phosphate. sn-Glycerol 3-phosphate + NAD+ <=> Glycerone phosphate + NADH + H+ (R00842, EC 1.1.1.94). Catalysed by glycerol-3-phosphate dehydrogenase (NAD(P)+): VSX76_02930.
* 1-Acyl-sn-glycerol 3-phosphate => Phosphatidate. Phosphatidate + CoA <=> 1-Acyl-sn-glycerol 3-phosphate + Acyl-CoA (R02241, EC 2.3.1.51). Catalysed by 1-acyl-sn-glycerol-3-phosphate acyltransferase: VSX76_03910, VSX76_04300.
* sn-Glycerol 3-phosphate <=> Glycerone phosphate. sn-Glycerol 3-phosphate + NADP+ <=> Glycerone phosphate + NADPH + H+ (R00844, EC 1.1.1.94). Catalysed by glycerol-3-phosphate dehydrogenase (NAD(P)+): VSX76_02930.
* sn-Glycerol 3-phosphate => 1-Acyl-sn-glycerol 3-phosphate. Acyl phosphate + sn-Glycerol 3-phosphate <=> 1-Acyl-sn-glycerol 3-phosphate + Orthophosphate (R12241, EC 2.3.1.275). Catalysed by acyl phosphate:glycerol-3-phosphate acyltransferase: plsY (VSX76_02960).
* Phosphatidylserine => 2-Acyl-sn-glycero-3-phosphoserine. Phosphatidylserine + H2O <=> 2-Acyl-sn-glycero-3-phosphoserine + Fatty acid (R04034, EC 3.1.1.32). Catalysed by phospholipase A1/A2: VSX76_03475.
* Phosphatidylethanolamine => Phosphatidate. Phosphatidylethanolamine + H2O <=> Ethanolamine + Phosphatidate (R02051, EC 3.1.4.4). Catalysed by phospholipase D1/2: VSX76_12235.
* Ethanolamine <=> Acetaldehyde. Ethanolamine <=> Acetaldehyde + Ammonia (R00749, EC 4.3.1.7). Catalysed by ethanolamine ammonia-lyase large subunit: VSX76_01795; ethanolamine ammonia-lyase small subunit: eutC (VSX76_01790).
* Phosphatidylethanolamine => 1-Acyl-sn-glycero-3-phosphoethanolamine. Phosphatidylethanolamine + H2O <=> 1-Acyl-sn-glycero-3-phosphoethanolamine + Fatty acid (R02053, EC 3.1.1.4). Catalysed by phospholipase A1/A2: VSX76_03475.
* Phosphatidylethanolamine => 2-Acyl-sn-glycero-3-phosphoethanolamine. Phosphatidylethanolamine + H2O <=> 2-Acyl-sn-glycero-3-phosphoethanolamine + Fatty acid (R02054, EC 3.1.1.32). Catalysed by phospholipase A1/A2: VSX76_03475.
* 2-Acyl-sn-glycero-3-phosphoethanolamine => Phosphatidylethanolamine. Acyl-[acyl-carrier protein] + 2-Acyl-sn-glycero-3-phosphoethanolamine <=> Acyl-carrier protein + Phosphatidylethanolamine (R04864, EC 2.3.1.40). Catalysed by acyl-[acyl-carrier-protein]-phospholipid O-acyltransferase / long-chain-fatty-acid--[acyl-carrier-protein] ligase: VSX76_10605.
* CDP-diacylglycerol => Phosphatidylglycerophosphate. CDP-diacylglycerol + sn-Glycerol 3-phosphate <=> CMP + Phosphatidylglycerophosphate (R01801, EC 2.7.8.5). Catalysed by CDP-diacylglycerol---glycerol-3-phosphate 3-phosphatidyltransferase: pgsA (VSX76_12295).
* Phosphatidylglycerophosphate => Phosphatidylglycerol. Phosphatidylglycerophosphate + H2O <=> Phosphatidylglycerol + Orthophosphate (R02029, EC 3.1.3.27). Catalysed by phosphatidylglycerophosphatase A: VSX76_05190.
* CDP-diacylglycerol + Phosphatidylglycerol => Cardiolipin. Phosphatidylglycerol + CDP-diacylglycerol <=> Cardiolipin + CMP (R02030, EC 2.7.8.41). Catalysed by cardiolipin synthase (CMP-forming): VSX76_10890.
* Phosphatidylglycerol => Cardiolipin. 2 Phosphatidylglycerol <=> Cardiolipin + Glycerol (R07390, EC 2.7.8.-). Catalysed by cardiolipin synthase A/B: VSX76_00155, VSX76_01115, VSX76_01630, VSX76_09010.

Name of this pathway: Glycerophospholipid metabolism - Methylophaga thalassica
KEGG pathway mtha00564
Class: Metabolism > Lipid metabolism

## Modules complete in this genome
* Phosphatidylethanolamine (PE) biosynthesis, PA => PS => PE (M00093)
